Organism: Anthoceros agrestis
Source: MapMan bin assignment (PLAZA 5.0)

Genes assigned to this bin (3):
- AagrBONN_evm.TU.Sc2ySwM_344.2015
- AagrBONN_evm.TU.Sc2ySwM_344.4872
- AagrBONN_evm.TU.Sc2ySwM_369.181

MapMan bin: RNA processing > pre-mRNA splicing > U2-type-intron-specific major spliceosome > U2 small nuclear ribonucleoprotein particle (snRNP) > splicing factor 3B complex > component SF3B5
Identifier: 16.2.1.2.4.5
Parent bin: RNA processing > pre-mRNA splicing > U2-type-intron-specific major spliceosome > U2 small nuclear ribonucleoprotein particle (snRNP) > splicing factor 3B complex
